Urate degradation in Achromobacter anxifer

Class: Purine metabolism. Proteins placed by automatic annotation (unreviewed entries).

Other members. Genes: LMG26858_01407 (A0A6S7DEN9)
